# Tyrosine metabolism - Kocuria flava
KEGG pathway kfv00350
Organism: Kocuria flava (Prokaryotes > Bacteria > Actinomycetota > Kocuria)
Projected from a reference pathway through KEGG orthologs, so not all of it need apply to this organism.
Class: Metabolism > Amino acid metabolism

## Reactions
  L-Tyrosine <=> 3-(4-Hydroxyphenyl)pyruvate. L-Tyrosine + 2-Oxoglutarate <=> 3-(4-Hydroxyphenyl)pyruvate + L-Glutamate (R00734, EC 2.6.1.1, 2.6.1.9). Catalysed by aspartate aminotransferase: AS188_14185; histidinol-phosphate aminotransferase: AS188_00105, AS188_00840, AS188_08520.
  2-Hydroxy-5-carboxymethylmuconate semialdehyde <=> 5-Carboxymethyl-2-hydroxymuconate. 2-Hydroxy-5-carboxymethylmuconate semialdehyde + NAD+ + H2O <=> 5-Carboxymethyl-2-hydroxymuconate + NADH + H+ (R04418, EC 1.2.1.60). Catalysed by 5-carboxymethyl-2-hydroxymuconic-semialdehyde dehydrogenase: AS188_00910.
  Maleylpyruvate <=> 3-Fumarylpyruvate (R03868, EC 5.2.1.4). Catalysed by maleylpyruvate isomerase: AS188_13410.
  3-Fumarylpyruvate => Pyruvate + Fumarate. 3-Fumarylpyruvate + H2O <=> Fumarate + Pyruvate (R01085, EC 3.7.1.5). Catalysed by acylpyruvate hydrolase: AS188_11385.
  4-Hydroxyphenylacetate => 3,4-Dihydroxyphenylacetate. 4-Hydroxyphenylacetate + Oxygen + NADH + H+ <=> 3,4-Dihydroxyphenylacetate + NAD+ + H2O (R02698, EC 1.14.14.9). Catalysed by 4-hydroxyphenylacetate 3-monooxygenase: AS188_10310.
  2-Hydroxyhepta-2,4-dienedioate => 2,4-Dihydroxyhept-2-enedioate. 2-Hydroxyhepta-2,4-dienedioate + H2O <=> 2,4-Dihydroxyhept-2-enedioate (R06897, EC 4.2.1.-). Catalysed by 2-oxo-hept-3-ene-1,7-dioate hydratase: AS188_00900.
  2,4-Dihydroxyhept-2-enedioate => Succinate semialdehyde. Succinate semialdehyde + Pyruvate <=> 2,4-Dihydroxyhept-2-enedioate (R01647, EC 4.1.2.52). Catalysed by 4-hydroxy-2-oxoheptanedioate aldolase: AS188_00895.
  Succinate semialdehyde => Succinate. Succinate semialdehyde + NAD+ + H2O <=> Succinate + NADH + H+ (R00713, EC 1.2.1.16). Catalysed by succinate-semialdehyde dehydrogenase / glutarate-semialdehyde dehydrogenase: AS188_01305, AS188_02155, AS188_05910, AS188_05925.
  Succinate semialdehyde => Succinate. Succinate semialdehyde + NADP+ + H2O <=> Succinate + NADPH + H+ (R00714, EC 1.2.1.16, 1.2.1.79). Catalysed by succinate-semialdehyde dehydrogenase / glutarate-semialdehyde dehydrogenase: AS188_01305, AS188_02155, AS188_05910, AS188_05925.
  2-Oxohept-3-enedioate => 2,4-Dihydroxyhept-2-enedioate. 2-Oxohept-3-enedioate + H2O <=> 2,4-Dihydroxyhept-2-enedioate (R04132, EC 4.2.1.-). Catalysed by 2-oxo-hept-3-ene-1,7-dioate hydratase: AS188_00900.
  3-Hydroxyphenylacetate => 3,4-Dihydroxyphenylacetate. 3-Hydroxyphenylacetate + Oxygen + NADH + H+ <=> 3,4-Dihydroxyphenylacetate + NAD+ + H2O (R03299, EC 1.14.14.9). Catalysed by 4-hydroxyphenylacetate 3-monooxygenase: AS188_10310.
  3,4-Dihydroxyphenylethyleneglycol <=> 3,4-Dihydroxymandelaldehyde. 3,4-Dihydroxyphenylethyleneglycol + NAD+ <=> 3,4-Dihydroxymandelaldehyde + NADH + H+ (R04880, EC 1.1.1.1). Catalysed by alcohol dehydrogenase, propanol-preferring: AS188_04670, AS188_07990.
